Nucleotide salvage pathway in Bacteroides cellulosilyticus ERR1022414
Subsystem of AGORA2 Bacteroides cellulosilyticus ERR1022414, a genome-scale metabolic model of Bacteroides cellulosilyticus ERR1022414, version 2.01. It holds 4 reactions and 3 genes.

1. Adenine Phosphoribosyltransferase (ADPT), EC 2.4.2.7, 2.4.2.8
   Adenine + 5-Phospho-alpha-D-ribose 1-diphosphate -> AMP + Diphosphate  (cytosol)
   Genes: ERR1022414.contigs.RAST.CDS.1698

2. Guanine Phosphoribosyltransferase (GUAPRT), EC 2.4.2.22, 2.4.2.7, 2.4.2.8
   Guanine + 5-Phospho-alpha-D-ribose 1-diphosphate -> GMP + Diphosphate  (cytosol)
   Genes: ERR1022414.contigs.RAST.CDS.4873

3. Hypoxanthine Phosphoribosyltransferase (Hypoxanthine) (HXPRT), EC 2.4.2.8
   Hypoxanthine + 5-Phospho-alpha-D-ribose 1-diphosphate -> IMP + Diphosphate  (cytosol)
   Genes: ERR1022414.contigs.RAST.CDS.4873

4. uracil phosphoribosyltransferase (UPPRT), EC 2.4.2.9
   5-Phospho-alpha-D-ribose 1-diphosphate + uracil -> Diphosphate + UMP  (cytosol)
   Genes: ERR1022414.contigs.RAST.CDS.2161 and unknown gene

Genes: ERR1022414.contigs.RAST.CDS.1698, ERR1022414.contigs.RAST.CDS.4873, ERR1022414.contigs.RAST.CDS.2161